MapMan bin: RNA processing > pre-mRNA splicing > U2-type-intron-specific major spliceosome > U1 small nuclear ribonucleoprotein particle (snRNP) > accessory protein activities > pre-mRNA-processing protein (PRP40A/B)
Species: Aquilegia oxysepala
Database: MapMan bin assignment (PLAZA 5.0)
Identifier: 16.2.1.1.5.4
Parent bin: RNA processing > pre-mRNA splicing > U2-type-intron-specific major spliceosome > U1 small nuclear ribonucleoprotein particle (snRNP) > accessory protein activities

Genes assigned to this bin (2):
- Aqoxy1G00259
- Aqoxy6G02485
